One subsystem of AGORA2 Lactobacillus brevis KB290, a genome-scale metabolic model of Lactobacillus brevis KB290, version 2.01: 5 reactions and 3 genes.
Reactions are grouped by the subsystem they have in other AGORA2 strains.

reaction | equation | compartment | EC | gene rule | PMID
GD1b synthase | CMP-N-acetyl-beta-neuraminate(2-) + ganglioside GM1 ⇌ CMP + GD1b + H+ | cytoplasm | - | LVISKB_RS04980 | -
GD2 synthase | N-Acetyl-D-galactosaminyl-1,4-beta-N-acetylneuraminyl-2,3-alpha-D- galactosyl-1,4-beta-D-glucosylceramide + CMP-N-acetyl-beta-neuraminate(2-) ⇌ CMP + GD2 + H+ | cytoplasm | - | LVISKB_RS04980 | -
GQ1 synthase | CMP-N-acetyl-beta-neuraminate(2-) + GT1a ⇌ CMP + GQ1 + H+ | cytoplasm | - | LVISKB_RS04980 | -
GT1b synthase | CMP-N-acetyl-beta-neuraminate(2-) + N-acetylneuraminosyl-D-galactosyl-N-acetyl-D-galactosaminyl-(N-acetylneuraminosyl)-D-galactosyl-D-glucosylceramide dianion ⇌ CMP + GT1b + H+ | cytoplasm | - | LVISKB_RS04980 | -
Sialidase, Cytosol (Neu2) | GT1b + H2O → N-acetylneuraminate + GD1b | cytoplasm | - | LVISKB_RS09785 or LVISKB_RS01140 | -

Subsystem: O-glycan degradation